Organism: Phycisphaera mikurensis NBRC 102666, genome GCF_000284115.1 (Planctomycetota); 16 of 20 orthologous groups of one pathway present.

- PurF, Glutamine phosphoribosylpyrophosphate amidotransferase (COG0034; EC 2.4.2.14): PSMK_RS08305 (WP_014437121.1, 506 aa)
  5-phospho-beta-D-ribosylamine + L-glutamate + diphosphate = 5-phospho-alpha-D-ribose 1-diphosphate + L-glutamine + H2O
- PurD, Phosphoribosylamine-glycine ligase (COG0151; EC 6.3.4.13): PSMK_RS01405 (WP_014435677.1, 445 aa)
  5-phospho-beta-D-ribosylamine + glycine + ATP = N(1)-(5-phospho-beta-D-ribosyl)glycinamide + ADP + phosphate + H(+)
- PurN, Folate-dependent phosphoribosylglycinamide formyltransferase (COG0299; EC 2.1.2.2): PSMK_RS08750 (WP_014437210.1, 219 aa)
  N(1)-(5-phospho-beta-D-ribosyl)glycinamide + (6R)-10-formyltetrahydrofolate = N(2)-formyl-N(1)-(5-phospho-beta-D-ribosyl)glycinamide + (6S)-5,6,7,8-tetrahydrofolate + H(+)
- PurU, Formyltetrahydrofolate hydrolase (COG0788; EC 3.5.1.10): PSMK_RS02565 (WP_014435921.1, 293 aa)
  (6R)-10-formyltetrahydrofolate + H2O = (6S)-5,6,7,8-tetrahydrofolate + formate + H(+)
- PurL1, Phosphoribosylformylglycinamidine (FGAM) synthase, synthetase domain (COG0046; EC 6.3.5.3): PSMK_RS03605 (WP_053230062.1, 1014 aa)
  N(2)-formyl-N(1)-(5-phospho-beta-D-ribosyl)glycinamide + L-glutamine + ATP + H2O = 2-formamido-N(1)-(5-O-phospho-beta-D-ribosyl)acetamidine + L-glutamate + ADP + phosphate + H(+)
- PurL2, Phosphoribosylformylglycinamidine (FGAM) synthase, glutamine amidotransferase domain (COG0047; EC 6.3.5.3): PSMK_RS09645 (WP_014437390.1, 244 aa)
  N(2)-formyl-N(1)-(5-phospho-beta-D-ribosyl)glycinamide + L-glutamine + ATP + H2O = 2-formamido-N(1)-(5-O-phospho-beta-D-ribosyl)acetamidine + L-glutamate + ADP + phosphate + H(+)
- PurM, Phosphoribosylaminoimidazole (AIR) synthetase (COG0150; EC 6.3.3.1): PSMK_RS00675 (WP_014435519.1, 365 aa)
  2-formamido-N(1)-(5-O-phospho-beta-D-ribosyl)acetamidine + ATP = 5-amino-1-(5-phospho-beta-D-ribosyl)imidazole + ADP + phosphate + H(+)
- PurK, Phosphoribosylaminoimidazole carboxylase (NCAIR synthetase) (COG0026; EC 6.3.4.18): PSMK_RS05300 (WP_014436491.1, 391 aa)
  5-amino-1-(5-phospho-beta-D-ribosyl)imidazole + hydrogencarbonate + ATP = 5-carboxyamino-1-(5-phospho-D-ribosyl)imidazole + ADP + phosphate + 2 H(+)
- PurE, Phosphoribosylcarboxyaminoimidazole (NCAIR) mutase (COG0041; EC 5.4.99.18): PSMK_RS05995 (WP_014436644.1, 162 aa)
  5-carboxyamino-1-(5-phospho-D-ribosyl)imidazole + H(+) = 5-amino-1-(5-phospho-D-ribosyl)imidazole-4-carboxylate
- PurC, Phosphoribosylaminoimidazole-succinocarboxamide (SAICAR) synthase (COG0152; EC 6.3.2.6): PSMK_RS10470 (WP_014437562.1, 331 aa)
  5-amino-1-(5-phospho-D-ribosyl)imidazole-4-carboxylate + L-aspartate + ATP = (2S)-2-[5-amino-1-(5-phospho-beta-D-ribosyl)imidazole-4-carboxamido]succinate + ADP + phosphate + 2 H(+)
- PurB, Adenylosuccinate lyase (COG0015; EC 4.3.2.2): PSMK_RS07600 (WP_014436976.1, 479 aa)
  (1) N(6)-(1,2-dicarboxyethyl)-AMP = fumarate + AMP. (2) (2S)-2-[5-amino-1-(5-phospho-beta-D-ribosyl)imidazole-4-carboxamido]succinate = 5-amino-1-(5-phospho-beta-D-ribosyl)imidazole-4-carboxamide + fumarate
- PurH, Phosphoribosylaminoimidazolecarboxamide formyltransferase (AICAR transformylase) (COG0138; EC 2.1.2.3): PSMK_RS03485 (WP_014436117.1, 396 aa), PSMK_RS11045 (WP_014437675.1, 201 aa)
  (6R)-10-formyltetrahydrofolate + 5-amino-1-(5-phospho-beta-D-ribosyl)imidazole-4-carboxamide = 5-formamido-1-(5-phospho-D-ribosyl)imidazole-4-carboxamide + (6S)-5,6,7,8-tetrahydrofolate
- PurA, Adenylosuccinate synthase (COG0104; EC 6.3.4.4): PSMK_RS00475 (WP_014435480.1, 455 aa)
  IMP + L-aspartate + GTP = N(6)-(1,2-dicarboxyethyl)-AMP + GDP + phosphate + 2 H(+)
- GuaB, IMP dehydrogenase/GMP reductase (COG0516; EC 1.1.1.205): PSMK_RS05975 (WP_014436640.1, 508 aa)
  IMP + NAD(+) + H2O = XMP + NADH + H(+)
- GuaA1, GMP synthase, glutamine amidotransferase domain (COG0518; EC 6.3.5.2): PSMK_RS10615 (WP_014437593.1, 544 aa), PSMK_RS16860 (WP_014437763.1, 264 aa)
  XMP + L-glutamine + ATP + H2O = GMP + L-glutamate + AMP + diphosphate + 2 H(+)
- GuaA2, GMP synthase, PP-ATPase domain/subunit (COG0519; EC 6.3.5.2): PSMK_RS10615 (WP_014437593.1, 544 aa)
  XMP + L-glutamine + ATP + H2O = GMP + L-glutamate + AMP + diphosphate + 2 H(+)
Not found in this genome: PurT (COG0027), PurS (COG1828), PurP (COG1759), PurO (COG3363)

Pathway or system: Purine biosynthesis.
